Protein homeostasis > proteolysis > metallopeptidase activities > M10-class metalloprotease (Matrixin)
Oryza sativa ssp. japonica, MapMan bin assignment (PLAZA 5.0)

Identifier: 19.4.5.3
Parent bin: Protein homeostasis > proteolysis > metallopeptidase activities

Genes assigned to this bin (5):
- LOC4330680 (metalloendoproteinase 2-MMP)
- LOC107276648 (metalloendoproteinase 1-MMP)
- LOC4349359 (metalloendoproteinase 1-MMP)
- LOC9270797 (metalloendoproteinase 2-MMP)
- LOC112936590 (metalloendoproteinase 4-MMP)
